Receptor: bcam
Organism: Xenopus tropicalis

Ligands in cell-cell communication lists:
- app: listed by ConnectomeDB2025; inferred from the human pair; PMID 8751438
- hmgb1: listed by ConnectomeDB2025; inferred from the human pair; PMID 7592757
- itgad: listed by ConnectomeDB2025; inferred from the human pair; PMID 14623906
- itgb2: listed by ConnectomeDB2025; inferred from the human pair; PMID 14623906
- lama5: listed by ConnectomeDB2025; inferred from the human pair; PMID 11133776, 12244066
- s100a1: listed by ConnectomeDB2025; inferred from the human pair; PMID 29444082
- s100a11: listed by ConnectomeDB2025; inferred from the human pair; PMID 16948116, 22783409, 28504650
- s100p: listed by ConnectomeDB2025; inferred from the human pair; PMID 28504650
- zbtb8b: listed by ConnectomeDB2025; inferred from the human pair; PMID 23729438, 25945582